1-deoxy-D-xylulose 5-phosphate biosynthesis in Capnocytophaga cynodegmi

Class: Metabolic intermediate biosynthesis. Proteins placed by automatic annotation (unreviewed entries).

Other members. Genes: CCYN2B_160072 (A0A0B7H664)
